Pathway: Biotin metabolism - Dactylosporangium vinaceum NRRL B-16297
KEGG pathway dvc00780
Organism: Dactylosporangium vinaceum NRRL B-16297 (Prokaryotes > Bacteria > Actinomycetota > Dactylosporangium)
The steps and any description are KEGG's general ones. This genome's genes are matched to them by orthology.
Class: Metabolism > Metabolism of cofactors and vitamins

[Biotin biosynthesis, pimeloyl-ACP/CoA => biotin (module M00123, complete in this genome)]
1. Pimeloyl-[acyl-carrier protein] => 8-Amino-7-oxononanoate. Pimeloyl-[acyl-carrier protein] + L-Alanine <=> 8-Amino-7-oxononanoate + Acyl-carrier protein + CO2 (R10124, EC 2.3.1.47). Catalysed by 8-amino-7-oxononanoate synthase: Dvina_06385, Dvina_33925, Dvina_43840.
2. New starting compound: Pimeloyl-CoA => 8-Amino-7-oxononanoate. Pimeloyl-CoA + L-Alanine <=> 8-Amino-7-oxononanoate + CoA + CO2 (R03210, EC 2.3.1.47). Catalysed by 8-amino-7-oxononanoate synthase: Dvina_06385, Dvina_33925, Dvina_43840.
3. 8-Amino-7-oxononanoate => 7,8-Diaminononanoate. S-Adenosyl-L-methionine + 8-Amino-7-oxononanoate <=> S-Adenosyl-4-methylthio-2-oxobutanoate + 7,8-Diaminononanoate (R03231, EC 2.6.1.62). Catalysed by adenosylmethionine---8-amino-7-oxononanoate aminotransferase: Dvina_52525.
4. 7,8-Diaminononanoate => Dethiobiotin. ATP + 7,8-Diaminononanoate + CO2 <=> ADP + Orthophosphate + Dethiobiotin (R03182, EC 6.3.3.3). Catalysed by dethiobiotin synthetase: bioD (Dvina_43835).
5. Dethiobiotin => Biotin. Dethiobiotin + Sulfur donor + 2 S-Adenosyl-L-methionine + 2 e- + 2 H+ <=> Biotin + 2 L-Methionine + 2 5'-Deoxyadenosine (R01078, EC 2.8.1.6). Catalysed by biotin synthase: bioB (Dvina_43845).

[Pimeloyl-ACP biosynthesis, BioC-BioH pathway, malonyl-ACP => pimeloyl-ACP (module M00572, partly present)]
1. Malonyl-[acyl-carrier protein] => Malonyl-[acp] methyl ester. Reaction R09543. No gene is listed for this step.
2. Malonyl-[acp] methyl ester => 3-Ketoglutaryl-[acp] methyl ester. Malonyl-[acp] methyl ester + Malonyl-[acyl-carrier protein] <=> 3-Ketoglutaryl-[acp] methyl ester + CO2 + Acyl-carrier protein (R10115, EC 2.3.1.179). Catalysed by 3-oxoacyl-[acyl-carrier-protein] synthase II: Dvina_13815, Dvina_13825, fabF (Dvina_33285), Dvina_38625, Dvina_45470, Dvina_46030.
3. 3-Ketoglutaryl-[acp] methyl ester => 3-Hydroxyglutaryl-[acp] methyl ester. 3-Ketoglutaryl-[acp] methyl ester + NADPH + H+ <=> 3-Hydroxyglutaryl-[acp] methyl ester + NADP+ (R10116, EC 1.1.1.100). Catalysed by 3-oxoacyl-[acyl-carrier protein] reductase: Dvina_04010, fabG (Dvina_06355), Dvina_10315, fabG (Dvina_17535), Dvina_17905, Dvina_20705, Dvina_26685, Dvina_32170, fabG (Dvina_38610), Dvina_40715, Dvina_46595, Dvina_52355, Dvina_52410, fabG (Dvina_52965).
4. 3-Hydroxyglutaryl-[acp] methyl ester => Enoylglutaryl-[acp] methyl ester. 3-Hydroxyglutaryl-[acp] methyl ester <=> Enoylglutaryl-[acp] methyl ester + H2O (R10117, EC 4.2.1.59). Catalysed by 3-hydroxyacyl-[acyl-carrier-protein] dehydratase: Dvina_38525, Dvina_38530.
5. Enoylglutaryl-[acp] methyl ester => Glutaryl-[acp] methyl ester. Reaction R10118. No gene is listed for this step.
6. Glutaryl-[acp] methyl ester => 3-Ketopimeloyl-[acp] methyl ester. Glutaryl-[acp] methyl ester + Malonyl-[acyl-carrier protein] <=> 3-Ketopimeloyl-[acp] methyl ester + CO2 + Acyl-carrier protein (R10119, EC 2.3.1.179). Catalysed by 3-oxoacyl-[acyl-carrier-protein] synthase II: Dvina_13815, Dvina_13825, fabF, Dvina_38625, Dvina_45470, Dvina_46030.
7. 3-Ketopimeloyl-[acp] methyl ester => 3-Hydroxypimeloyl-[acp] methyl ester. 3-Ketopimeloyl-[acp] methyl ester + NADPH + H+ <=> 3-Hydroxypimeloyl-[acp] methyl ester + NADP+ (R10120, EC 1.1.1.100). Catalysed by 3-oxoacyl-[acyl-carrier protein] reductase: Dvina_04010, fabG, Dvina_10315, Dvina_17905, Dvina_20705, Dvina_26685, Dvina_32170, Dvina_40715, Dvina_46595, Dvina_52355, Dvina_52410.
8. 3-Hydroxypimeloyl-[acp] methyl ester => Enoylpimeloyl-[acp] methyl ester. 3-Hydroxypimeloyl-[acp] methyl ester <=> Enoylpimeloyl-[acp] methyl ester + H2O (R10121, EC 4.2.1.59). Catalysed by 3-hydroxyacyl-[acyl-carrier-protein] dehydratase: Dvina_38525, Dvina_38530.
9. Enoylpimeloyl-[acp] methyl ester => Pimeloyl-[acyl-carrier protein] methyl ester. Reaction R10122. No gene is listed for this step.
10. Pimeloyl-[acyl-carrier protein] methyl ester => Pimeloyl-[acyl-carrier protein]. Reaction R09725. No gene is listed for this step.

[Further reactions]
- 8-Amino-7-(carboxyamino)nonanoate => Dethiobiotin. 8-Amino-7-(carboxyamino)nonanoate + ATP <=> Dethiobiotin + ADP + Orthophosphate (R12934, EC 6.3.3.3). Catalysed by dethiobiotin synthetase: bioD.
- Biotin => Biotinyl-5'-AMP. ATP + Biotin <=> Diphosphate + Biotinyl-5'-AMP (R01074, EC 6.3.4.15). Catalysed by BirA family transcriptional regulator, biotin operon repressor / biotin---[acetyl-CoA-carboxylase] ligase: Dvina_04915.
- Biotinyl-5'-AMP => Holo-[carboxylase]. Biotinyl-5'-AMP + Apo-[carboxylase] <=> AMP + Holo-[carboxylase] (R05145, EC 6.3.4.15). Catalysed by BirA family transcriptional regulator, biotin operon repressor / biotin---[acetyl-CoA-carboxylase] ligase: Dvina_04915.

[Modules complete in this genome]
- Biotin biosynthesis, pimeloyl-ACP/CoA => biotin (M00123)
